Organism: Brevibacillus parabrevis. Proteins placed by automatic annotation (unreviewed entries).

Sub-pathway: CO(2) and NH(3) from carbamoyl phosphate
Step 1 of 1: carbamate kinase (EC 2.7.2.2). Genes: BPA01_42320 (A0A4Y3PJH1)
  hydrogencarbonate + NH4(+) + ATP = carbamoyl phosphate + ADP + H2O + H(+) [RHEA:10152]

Pathway: carbamoyl phosphate degradation (metabolic intermediate metabolism) in Brevibacillus parabrevis.
